One subsystem of ecHepG2 (ecModels, ecHepG2), a genome-scale metabolic model of Homo sapiens: 408 reactions and 84 genes (part 1 of 2).

- ADP + H2O -> pmet_HMR_3998 in the cytosol. (arm), encoded by ENTPD2 or ENTPD1 or CANT1 or ENTPD5 or ENTPD4 or ENTPD6.
- pmet_HMR_3998 [cytosol] + 0.0028935 prot_Q9Y5L3 [extracellular] -> AMP [cytosol] + Pi [cytosol]. (No1), encoded by ENTPD2.
- pmet_HMR_3998 [cytosol] + 3.5935e-06 prot_P49961 [extracellular] -> AMP [cytosol] + Pi [cytosol]. (No2), encoded by ENTPD1.
- pmet_HMR_3998 [cytosol] + 1.1671e-06 prot_Q8WVQ1 [extracellular] -> AMP [cytosol] + Pi [cytosol]. (No3), encoded by CANT1.
- pmet_HMR_3998 [cytosol] + 1.1671e-06 prot_O75356 [extracellular] -> AMP [cytosol] + Pi [cytosol]. (No4), encoded by ENTPD5.
- pmet_HMR_3998 [cytosol] + 1.1671e-06 prot_Q9Y227 [extracellular] -> AMP [cytosol] + Pi [cytosol]. (No5), encoded by ENTPD4.
- pmet_HMR_3998 [cytosol] + 1.1671e-06 prot_O75354 [extracellular] -> AMP [cytosol] + Pi [cytosol]. (No6), encoded by ENTPD6.
- ATP -> pmet_HMR_4000 in the cytosol. (arm), encoded by ADCY7 or NPR2 or ADCY9 or ADCY6.
- pmet_HMR_4000 [cytosol] + 8.1699e-06 prot_P51828 [extracellular] -> cAMP [cytosol] + PPi [cytosol]. (No1), encoded by ADCY7.
- cAMP + H2O -> pmet_HMR_4014 in the cytosol. (arm), encoded by PDE4A or PDE8A or PDE4D or PDE11A or IL18BP or PDE5A or PDE3B or PDE6D or PDE9A or PDE6G or PDE7A.
- pmet_HMR_4014 [cytosol] + 4.1459e-05 prot_P27815 [extracellular] -> AMP [cytosol]. (No1), encoded by PDE4A.
- pmet_HMR_4014 [cytosol] + 4.1459e-05 prot_O60658 [extracellular] -> AMP [cytosol]. (No2), encoded by PDE8A.
- pmet_HMR_4014 [cytosol] + 4.1459e-05 prot_Q08499 [extracellular] -> AMP [cytosol]. (No3), encoded by PDE4D.
- pmet_HMR_4014 [cytosol] + 4.1459e-05 prot_Q9HCR9 [extracellular] -> AMP [cytosol]. (No4), encoded by PDE11A.
- pmet_HMR_4014 [cytosol] + 4.1459e-05 prot_O95998 [extracellular] -> AMP [cytosol]. (No5), encoded by IL18BP.
- pmet_HMR_4014 [cytosol] + 6.3131e-08 prot_O76074 [extracellular] -> AMP [cytosol]. (No6), encoded by PDE5A.
- pmet_HMR_4014 [cytosol] + 4.8991e-07 prot_Q13370 [extracellular] -> AMP [cytosol]. (No7), encoded by PDE3B.
- pmet_HMR_4014 [cytosol] + 4.1459e-05 prot_O43924 [extracellular] -> AMP [cytosol]. (No8), encoded by PDE6D.
- pmet_HMR_4014 [cytosol] + 6.3131e-08 prot_O76083 [extracellular] -> AMP [cytosol]. (No9), encoded by PDE9A.
- pmet_HMR_4014 [cytosol] + 6.3131e-08 prot_P18545 [extracellular] -> AMP [cytosol]. (No10), encoded by PDE6G.
- pmet_HMR_4014 [cytosol] + 4.1459e-05 prot_Q13946 [extracellular] -> AMP [cytosol]. (No11), encoded by PDE7A.
- pmet_HMR_4000 [cytosol] + 9.6787e-06 prot_P20594 [extracellular] -> cAMP [cytosol] + PPi [cytosol]. (No2), encoded by NPR2.
- pmet_HMR_4000 [cytosol] + 8.1699e-06 prot_O60503 [extracellular] -> cAMP [cytosol] + PPi [cytosol]. (No3), encoded by ADCY9.
- pmet_HMR_4000 [cytosol] + 8.1699e-06 prot_O43306 [extracellular] -> cAMP [cytosol] + PPi [cytosol]. (No4), encoded by ADCY6.
- 2 ADP -> pmet_HMR_4002 in the cytosol. (arm), encoded by AK2 or AK6 or AK1 or AK3 or AK9 or AK4.
- pmet_HMR_4002 [cytosol] + 7.0952e-07 prot_P54819 [extracellular] -> AMP [cytosol] + ATP [cytosol]. (No1), encoded by AK2.
- pmet_HMR_4002 [cytosol] + 7.0952e-07 prot_Q9Y3D8 [extracellular] -> AMP [cytosol] + ATP [cytosol]. (No2), encoded by AK6.
- pmet_HMR_4002 [cytosol] + 7.0952e-07 prot_P00568 [extracellular] -> AMP [cytosol] + ATP [cytosol]. (No3), encoded by AK1.
- pmet_HMR_4002 [cytosol] + 2.3742e-06 prot_Q9UIJ7 [extracellular] -> AMP [cytosol] + ATP [cytosol]. (No4), encoded by AK3.
- pmet_HMR_4002 [cytosol] + 5.5556e-07 prot_Q5TCS8 [extracellular] -> AMP [cytosol] + ATP [cytosol]. (No5), encoded by AK9.
- pmet_HMR_4002 [cytosol] + 1.9841e-07 prot_P27144 [extracellular] -> AMP [cytosol] + ATP [cytosol]. (No6), encoded by AK4.
- 2 ADP -> pmet_HMR_4004 in the mitochondria. (arm), encoded by AK2 or AK6 or AK1 or AK3 or AK9 or AK4.
- 7.0952e-07 prot_P54819 [extracellular] + pmet_HMR_4004 [mitochondria] -> AMP [mitochondria] + ATP [mitochondria]. (No1), encoded by AK2.
- 7.0952e-07 prot_Q9Y3D8 [extracellular] + pmet_HMR_4004 [mitochondria] -> AMP [mitochondria] + ATP [mitochondria]. (No2), encoded by AK6.
- 7.0952e-07 prot_P00568 [extracellular] + pmet_HMR_4004 [mitochondria] -> AMP [mitochondria] + ATP [mitochondria]. (No3), encoded by AK1.
- 2.3742e-06 prot_Q9UIJ7 [extracellular] + pmet_HMR_4004 [mitochondria] -> AMP [mitochondria] + ATP [mitochondria]. (No4), encoded by AK3.
- 5.5556e-07 prot_Q5TCS8 [extracellular] + pmet_HMR_4004 [mitochondria] -> AMP [mitochondria] + ATP [mitochondria]. (No5), encoded by AK9.
- 1.9841e-07 prot_P27144 [extracellular] + pmet_HMR_4004 [mitochondria] -> AMP [mitochondria] + ATP [mitochondria]. (No6), encoded by AK4.
- AMP + H2O -> pmet_HMR_4010 in the cytosol. (arm), encoded by NT5C2 or NT5C3A or NT5C or NT5E or NT5C3B or RBAK.
- pmet_HMR_4010 [cytosol] + 9.6117e-07 prot_P49902 [extracellular] -> adenosine [cytosol] + Pi [cytosol]. (No1), encoded by NT5C2.
- adenosine + ATP -> pmet_HMR_4012 in the cytosol. (arm), encoded by ADK or DCK.
- pmet_HMR_4012 [cytosol] + 0.00055556 prot_P55263 [extracellular] -> ADP [cytosol] + AMP [cytosol]. (No1), encoded by ADK.
- pmet_HMR_4012 [cytosol] + 0.00069444 prot_P27707 [extracellular] -> ADP [cytosol] + AMP [cytosol]. (No2), encoded by DCK.
- adenosine [cytosol] + H2O [cytosol] + 1.5432e-06 prot_P00813 [extracellular] -> inosine [cytosol] + NH3 [cytosol]. (No1), encoded by ADA.
- inosine [cytosol] + Pi [cytosol] + 4.9603e-06 prot_P00491 [extracellular] -> hypoxanthine [cytosol] + ribose-1-phosphate [cytosol]. (No1), encoded by PNP.
- 2-deoxy-D-ribose-1-phosphate + hypoxanthine -> pmet_HMR_4709 in the cytosol. (arm), encoded by TYMP or PNP.
- 3.3875e-05 prot_P19971 [extracellular] + pmet_HMR_4709 [cytosol] -> deoxyinosine [cytosol] + Pi [cytosol]. (No1), encoded by TYMP.
- deoxyinosine + Pi -> pmet_HMR_4709_REV in the cytosol. (reversible) (arm), encoded by TYMP or PNP.
- 3.3875e-05 prot_P19971 [extracellular] + pmet_HMR_4709_REV [cytosol] -> 2-deoxy-D-ribose-1-phosphate [cytosol] + hypoxanthine [cytosol]. (reversible) (No1), encoded by TYMP.
- 2-deoxy-D-ribose-1-phosphate + guanine -> pmet_HMR_4603 in the cytosol. (arm), encoded by TYMP or PNP.
- pmet_HMR_4603 [cytosol] + 3.3875e-05 prot_P19971 [extracellular] -> deoxyguanosine [cytosol] + Pi [cytosol]. (No1), encoded by TYMP.
- ATP [cytosol] + deoxyguanosine [cytosol] + 9.2593e-05 prot_Q16854 [extracellular] -> ADP [cytosol] + dGMP [cytosol]. (No1), encoded by DGUOK.
- dGMP + H2O -> pmet_HMR_4602 in the cytosol. (arm), encoded by NT5C2 or NT5C3A or NT5C or NT5E or NT5C3B or RBAK.
- 9.6117e-07 prot_P49902 [extracellular] + pmet_HMR_4602 [cytosol] -> deoxyguanosine [cytosol] + Pi [cytosol]. (No1), encoded by NT5C2.
- deoxyguanosine + Pi -> pmet_HMR_4603_REV in the cytosol. (reversible) (arm), encoded by TYMP or PNP.
- 3.3875e-05 prot_P19971 [extracellular] + pmet_HMR_4603_REV [cytosol] -> 2-deoxy-D-ribose-1-phosphate [cytosol] + guanine [cytosol]. (reversible) (No1), encoded by TYMP.
- 2-deoxy-D-ribose-1-phosphate + adenine -> pmet_HMR_4695 in the cytosol. (arm), encoded by TYMP or PNP.
- 3.3875e-05 prot_P19971 [extracellular] + pmet_HMR_4695 [cytosol] -> deoxyadenosine [cytosol] + Pi [cytosol]. (No1), encoded by TYMP.
- deoxyadenosine [cytosol] + H2O [cytosol] + 1.5432e-06 prot_P00813 [extracellular] -> deoxyinosine [cytosol] + NH3 [cytosol]. (No1), encoded by ADA.
- deoxyadenosine + Pi -> pmet_HMR_4695_REV in the cytosol. (reversible) (arm), encoded by TYMP or PNP.
- 3.3875e-05 prot_P19971 [extracellular] + pmet_HMR_4695_REV [cytosol] -> 2-deoxy-D-ribose-1-phosphate [cytosol] + adenine [cytosol]. (reversible) (No1), encoded by TYMP.
- adenine [cytosol] + PRPP [cytosol] + 9.9206e-05 prot_P07741 [extracellular] -> AMP [cytosol] + PPi [cytosol]. (reversible) (No1), encoded by APRT.
- 2.5253e-06 prot_P00491 [extracellular] + pmet_HMR_4695_REV [cytosol] -> 2-deoxy-D-ribose-1-phosphate [cytosol] + adenine [cytosol]. (reversible) (No2), encoded by PNP.
- 2.5253e-06 prot_P00491 [extracellular] + pmet_HMR_4695 [cytosol] -> deoxyadenosine [cytosol] + Pi [cytosol]. (No2), encoded by PNP.
- guanine [cytosol] + PRPP [cytosol] + 1.0893e-05 prot_P00492 [extracellular] -> GMP [cytosol] + PPi [cytosol]. (reversible) (No1), encoded by HPRT1.
- GMP [cytosol] + H+ [cytosol] + NADPH [cytosol] + 0.00028011 prot_Q9P2T1 [extracellular] -> IMP [cytosol] + NADP+ [cytosol] + NH3 [cytosol]. (No1), encoded by GMPR2.
- H2O + IMP + NAD+ -> pmet_HMR_4040 in the cytosol. (arm), encoded by IMPDH1 or IMPDH2.
- pmet_HMR_4040 [cytosol] + 0.00023148 prot_P20839 [extracellular] -> H+ [cytosol] + NADH [cytosol] + xanthosine-5-phosphate [cytosol]. (No1), encoded by IMPDH1.
- ATP [cytosol] + glutamine [cytosol] + H2O [cytosol] + xanthosine-5-phosphate [cytosol] + 0.00064599 prot_P49915 [extracellular] -> AMP [cytosol] + glutamate [cytosol] + GMP [cytosol] + PPi [cytosol]. (No1), encoded by GMPS.
- GMP + H2O -> pmet_HMR_4449 in the cytosol. (arm), encoded by NT5C2 or NT5C3A or NT5C or NT5E or NT5C3B or RBAK.
- 9.6117e-07 prot_P49902 [extracellular] + pmet_HMR_4449 [cytosol] -> guanosine [cytosol] + Pi [cytosol]. (No1), encoded by NT5C2.
- guanosine [cytosol] + Pi [cytosol] + 8.9606e-06 prot_P00491 [extracellular] -> guanine [cytosol] + ribose-1-phosphate [cytosol]. (No1), encoded by PNP.
- guanine [cytosol] + ribose-1-phosphate [cytosol] + 5.787e-06 prot_P00491 [extracellular] -> guanosine [cytosol] + Pi [cytosol]. (reversible) (No1), encoded by PNP.
- hypoxanthine [cytosol] + ribose-1-phosphate [cytosol] + 2.5253e-06 prot_P00491 [extracellular] -> inosine [cytosol] + Pi [cytosol]. (reversible) (No1), encoded by PNP.
- ribose-1-phosphate [cytosol] + xanthine [cytosol] + 2.5253e-06 prot_P00491 [extracellular] -> Pi [cytosol] + xanthosine [cytosol]. (reversible) (No1), encoded by PNP.
- Pi [cytosol] + xanthosine [cytosol] + 6.9444e-05 prot_P00491 [extracellular] -> ribose-1-phosphate [cytosol] + xanthine [cytosol]. (No1), encoded by PNP.
- 9.6117e-07 prot_Q9H0P0 [extracellular] + pmet_HMR_4449 [cytosol] -> guanosine [cytosol] + Pi [cytosol]. (No2), encoded by NT5C3A.
- 2.8607e-07 prot_Q8TCD5 [extracellular] + pmet_HMR_4449 [cytosol] -> guanosine [cytosol] + Pi [cytosol]. (No3), encoded by NT5C.
- 9.6117e-07 prot_P21589 [extracellular] + pmet_HMR_4449 [cytosol] -> guanosine [cytosol] + Pi [cytosol]. (No4), encoded by NT5E.
- 9.6117e-07 prot_Q969T7 [extracellular] + pmet_HMR_4449 [cytosol] -> guanosine [cytosol] + Pi [cytosol]. (No5), encoded by NT5C3B.
- 2.8607e-07 prot_Q9NYW8 [extracellular] + pmet_HMR_4449 [cytosol] -> guanosine [cytosol] + Pi [cytosol]. (No6), encoded by RBAK.
- GMP [cytosol] + PPi [cytosol] + 4.7893e-05 prot_P00492 [extracellular] -> guanine [cytosol] + PRPP [cytosol]. (No1), encoded by HPRT1.
- glutamine [cytosol] + H2O [cytosol] + PRPP [cytosol] + 0.011223 prot_Q06203 [extracellular] -> 5-phosphoribosylamine [cytosol] + glutamate [cytosol] + PPi [cytosol]. (No1), encoded by PPAT.
- 5-phosphoribosylamine [cytosol] + ATP [cytosol] + glycine [cytosol] + 3.7037e-05 prot_P22102 [extracellular] -> ADP [cytosol] + GAR [cytosol] + Pi [cytosol]. (No1), encoded by GART.
- hypoxanthine [cytosol] + PRPP [cytosol] + 3.268e-05 prot_P00492 [extracellular] -> IMP [cytosol] + PPi [cytosol]. (reversible) (No1), encoded by HPRT1.
- aspartate + GTP + IMP -> pmet_HMR_4042 in the cytosol. (arm), encoded by ADSS2 or ADSS1.
- pmet_HMR_4042 [cytosol] + 5.0505e-05 prot_P30520 [extracellular] -> adenylosuccinate [cytosol] + GDP [cytosol] + Pi [cytosol]. (No1), encoded by ADSS2.
- adenylosuccinate -> pmet_HMR_4412_REV in the cytosol. (reversible) (arm), encoded by TNRC6B or ADSL.
- 0.00015964 prot_Q9UPQ9 [extracellular] + pmet_HMR_4412_REV [cytosol] -> AMP [cytosol] + fumarate [cytosol]. (reversible) (No1), encoded by TNRC6B.
- AMP + fumarate -> pmet_HMR_4412 in the cytosol. (arm), encoded by TNRC6B or ADSL.
- pmet_HMR_4412 [cytosol] + 9.5785e-05 prot_Q9UPQ9 [extracellular] -> adenylosuccinate [cytosol]. (No1), encoded by TNRC6B.
- pmet_HMR_4412 [cytosol] + 9.5785e-05 prot_P30566 [extracellular] -> adenylosuccinate [cytosol]. (No2), encoded by ADSL.
- AICAR + fumarate -> pmet_HMR_4812 in the cytosol. (arm), encoded by TNRC6B or ADSL.
- 9.5785e-05 prot_Q9UPQ9 [extracellular] + pmet_HMR_4812 [cytosol] -> SAICAR [cytosol]. (No1), encoded by TNRC6B.
- SAICAR -> pmet_HMR_4812_REV in the cytosol. (reversible) (arm), encoded by TNRC6B or ADSL.
- 3.11e-06 prot_Q9UPQ9 [extracellular] + pmet_HMR_4812_REV [cytosol] -> AICAR [cytosol] + fumarate [cytosol]. (reversible) (No1), encoded by TNRC6B.
- 10-formyl-THF [cytosol] + AICAR [cytosol] + 3.23e-05 prot_P31939 [extracellular] -> FAICAR [cytosol] + THF [cytosol]. (No1), encoded by ATIC.
- FAICAR [cytosol] + 3.23e-05 prot_P31939 [extracellular] -> H2O [cytosol] + IMP [cytosol]. (No1), encoded by ATIC.
- H2O + IMP -> pmet_HMR_4417 in the cytosol. (arm), encoded by NT5C2 or NT5C3A or NT5C or NT5E or NT5C3B or RBAK.
- 9.6117e-07 prot_P49902 [extracellular] + pmet_HMR_4417 [cytosol] -> inosine [cytosol] + Pi [cytosol]. (No1), encoded by NT5C2.
- 9.6117e-07 prot_Q9H0P0 [extracellular] + pmet_HMR_4417 [cytosol] -> inosine [cytosol] + Pi [cytosol]. (No2), encoded by NT5C3A.
- 2.8607e-07 prot_Q8TCD5 [extracellular] + pmet_HMR_4417 [cytosol] -> inosine [cytosol] + Pi [cytosol]. (No3), encoded by NT5C.
- 9.6117e-07 prot_P21589 [extracellular] + pmet_HMR_4417 [cytosol] -> inosine [cytosol] + Pi [cytosol]. (No4), encoded by NT5E.
- 9.6117e-07 prot_Q969T7 [extracellular] + pmet_HMR_4417 [cytosol] -> inosine [cytosol] + Pi [cytosol]. (No5), encoded by NT5C3B.
- 2.8607e-07 prot_Q9NYW8 [extracellular] + pmet_HMR_4417 [cytosol] -> inosine [cytosol] + Pi [cytosol]. (No6), encoded by RBAK.
- IMP [cytosol] + PPi [cytosol] + 0.0073099 prot_P00492 [extracellular] -> hypoxanthine [cytosol] + PRPP [cytosol]. (No1), encoded by HPRT1.
- H2O [cytosol] + IMP [cytosol] + 3.23e-05 prot_P31939 [extracellular] -> FAICAR [cytosol]. (reversible) (No1), encoded by ATIC.
- FAICAR [cytosol] + THF [cytosol] + 3.23e-05 prot_P31939 [extracellular] -> 10-formyl-THF [cytosol] + AICAR [cytosol]. (reversible) (No1), encoded by ATIC.
- 3.11e-06 prot_P30566 [extracellular] + pmet_HMR_4812_REV [cytosol] -> AICAR [cytosol] + fumarate [cytosol]. (reversible) (No2), encoded by ADSL.
- 9.5785e-05 prot_P30566 [extracellular] + pmet_HMR_4812 [cytosol] -> SAICAR [cytosol]. (No2), encoded by ADSL.
- 0.00015964 prot_P30566 [extracellular] + pmet_HMR_4412_REV [cytosol] -> AMP [cytosol] + fumarate [cytosol]. (reversible) (No2), encoded by ADSL.
- pmet_HMR_4042 [cytosol] + 5.0505e-05 prot_Q8N142 [extracellular] -> adenylosuccinate [cytosol] + GDP [cytosol] + Pi [cytosol]. (No2), encoded by ADSS1.
- ATP [cytosol] + GMP [cytosol] + 1.8519e-07 prot_Q16774 [extracellular] -> ADP [cytosol] + GDP [cytosol]. (reversible) (No1), encoded by GUK1.
- ATP [cytosol] + NH3 [cytosol] + xanthosine-5-phosphate [cytosol] + 0.00029773 prot_P49915 [extracellular] -> AMP [cytosol] + GMP [cytosol] + PPi [cytosol]. (No1), encoded by GMPS.
- H2O + xanthosine-5-phosphate -> pmet_HMR_4705 in the cytosol. (arm), encoded by NT5C2 or NT5C3A or NT5C or NT5E or NT5C3B or RBAK.
- 9.6117e-07 prot_P49902 [extracellular] + pmet_HMR_4705 [cytosol] -> Pi [cytosol] + xanthosine [cytosol]. (No1), encoded by NT5C2.
- 9.6117e-07 prot_Q9H0P0 [extracellular] + pmet_HMR_4705 [cytosol] -> Pi [cytosol] + xanthosine [cytosol]. (No2), encoded by NT5C3A.
- 2.8607e-07 prot_Q8TCD5 [extracellular] + pmet_HMR_4705 [cytosol] -> Pi [cytosol] + xanthosine [cytosol]. (No3), encoded by NT5C.
- 9.6117e-07 prot_P21589 [extracellular] + pmet_HMR_4705 [cytosol] -> Pi [cytosol] + xanthosine [cytosol]. (No4), encoded by NT5E.
- 9.6117e-07 prot_Q969T7 [extracellular] + pmet_HMR_4705 [cytosol] -> Pi [cytosol] + xanthosine [cytosol]. (No5), encoded by NT5C3B.
- 2.8607e-07 prot_Q9NYW8 [extracellular] + pmet_HMR_4705 [cytosol] -> Pi [cytosol] + xanthosine [cytosol]. (No6), encoded by RBAK.
- pmet_HMR_4040 [cytosol] + 0.00023148 prot_P12268 [extracellular] -> H+ [cytosol] + NADH [cytosol] + xanthosine-5-phosphate [cytosol]. (No2), encoded by IMPDH2.
- 2.5253e-06 prot_P00491 [extracellular] + pmet_HMR_4603_REV [cytosol] -> 2-deoxy-D-ribose-1-phosphate [cytosol] + guanine [cytosol]. (reversible) (No2), encoded by PNP.
- 9.6117e-07 prot_Q9H0P0 [extracellular] + pmet_HMR_4602 [cytosol] -> deoxyguanosine [cytosol] + Pi [cytosol]. (No2), encoded by NT5C3A.
- 2.8607e-07 prot_Q8TCD5 [extracellular] + pmet_HMR_4602 [cytosol] -> deoxyguanosine [cytosol] + Pi [cytosol]. (No3), encoded by NT5C.
- 9.6117e-07 prot_P21589 [extracellular] + pmet_HMR_4602 [cytosol] -> deoxyguanosine [cytosol] + Pi [cytosol]. (No4), encoded by NT5E.
- 9.6117e-07 prot_Q969T7 [extracellular] + pmet_HMR_4602 [cytosol] -> deoxyguanosine [cytosol] + Pi [cytosol]. (No5), encoded by NT5C3B.
- 2.8607e-07 prot_Q9NYW8 [extracellular] + pmet_HMR_4602 [cytosol] -> deoxyguanosine [cytosol] + Pi [cytosol]. (No6), encoded by RBAK.
- ATP [cytosol] + dGMP [cytosol] + 5.4466e-07 prot_Q16774 [extracellular] -> ADP [cytosol] + dGDP [cytosol]. (reversible) (No1), encoded by GUK1.
- dGDP + PEP -> pmet_HMR_4573 in the cytosol. (arm), encoded by PKM or PKLR.
- 2.3501e-07 prot_P14618 [extracellular] + pmet_HMR_4573 [cytosol] -> dGTP [cytosol] + pyruvate [cytosol]. (No1), encoded by PKM.
- ADP + dGTP -> pmet_HMR_4570 in the cytosol. (arm), encoded by NME1-NME2 or NME3 or NME4 or NME7 or NME6 or NME1 or NME2.
- 1.9841e-07 prot_Q13232 [extracellular] + pmet_HMR_4570 [cytosol] -> ATP [cytosol] + dGDP [cytosol]. (No1), encoded by NME3.
- ADP [cytosol] + dGDP [cytosol] + 2.1368e-06 prot_Q16774 [extracellular] -> ATP [cytosol] + dGMP [cytosol]. (No1), encoded by GUK1.
- ATP + dGDP -> pmet_HMR_4570_REV in the cytosol. (reversible) (arm), encoded by NME1-NME2 or NME3 or NME4 or NME7 or NME6 or NME1 or NME2.
- 1.0522e-06 prot_Q13232 [extracellular] + pmet_HMR_4570_REV [cytosol] -> ADP [cytosol] + dGTP [cytosol]. (reversible) (No1), encoded by NME3.
- 1.0522e-06 prot_O00746 [extracellular] + pmet_HMR_4570_REV [cytosol] -> ADP [cytosol] + dGTP [cytosol]. (reversible) (No2), encoded by NME4.
- 1.0522e-06 prot_Q9Y5B8 [extracellular] + pmet_HMR_4570_REV [cytosol] -> ADP [cytosol] + dGTP [cytosol]. (reversible) (No3), encoded by NME7.
- 1.0522e-06 prot_O75414 [extracellular] + pmet_HMR_4570_REV [cytosol] -> ADP [cytosol] + dGTP [cytosol]. (reversible) (No4), encoded by NME6.
- 1.0522e-06 prot_P15531 [extracellular] + pmet_HMR_4570_REV [cytosol] -> ADP [cytosol] + dGTP [cytosol]. (reversible) (No5), encoded by NME1.
- 1.0522e-06 prot_P22392 [extracellular] + pmet_HMR_4570_REV [cytosol] -> ADP [cytosol] + dGTP [cytosol]. (reversible) (No6), encoded by NME2.
- 1.9841e-07 prot_O00746 [extracellular] + pmet_HMR_4570 [cytosol] -> ATP [cytosol] + dGDP [cytosol]. (No2), encoded by NME4.
- 1.9841e-07 prot_Q9Y5B8 [extracellular] + pmet_HMR_4570 [cytosol] -> ATP [cytosol] + dGDP [cytosol]. (No3), encoded by NME7.
- 1.9841e-07 prot_O75414 [extracellular] + pmet_HMR_4570 [cytosol] -> ATP [cytosol] + dGDP [cytosol]. (No4), encoded by NME6.
- 1.9841e-07 prot_P15531 [extracellular] + pmet_HMR_4570 [cytosol] -> ATP [cytosol] + dGDP [cytosol]. (No5), encoded by NME1.
- 1.9841e-07 prot_P22392 [extracellular] + pmet_HMR_4570 [cytosol] -> ATP [cytosol] + dGDP [cytosol]. (No6), encoded by NME2.
- 2.3501e-07 prot_P30613 [extracellular] + pmet_HMR_4573 [cytosol] -> dGTP [cytosol] + pyruvate [cytosol]. (No2), encoded by PKLR.
- 5.787e-06 prot_P00491 [extracellular] + pmet_HMR_4603 [cytosol] -> deoxyguanosine [cytosol] + Pi [cytosol]. (No2), encoded by PNP.
- 0.00031211 prot_P00491 [extracellular] + pmet_HMR_4709_REV [cytosol] -> 2-deoxy-D-ribose-1-phosphate [cytosol] + hypoxanthine [cytosol]. (reversible) (No2), encoded by PNP.
- 2.5253e-06 prot_P00491 [extracellular] + pmet_HMR_4709 [cytosol] -> deoxyinosine [cytosol] + Pi [cytosol]. (No2), encoded by PNP.
- pmet_HMR_4010 [cytosol] + 9.6117e-07 prot_Q9H0P0 [extracellular] -> adenosine [cytosol] + Pi [cytosol]. (No2), encoded by NT5C3A.
- pmet_HMR_4010 [cytosol] + 5.5556e-06 prot_Q8TCD5 [extracellular] -> adenosine [cytosol] + Pi [cytosol]. (No3), encoded by NT5C.
- pmet_HMR_4010 [cytosol] + 9.6117e-07 prot_P21589 [extracellular] -> adenosine [cytosol] + Pi [cytosol]. (No4), encoded by NT5E.
- pmet_HMR_4010 [cytosol] + 9.6117e-07 prot_Q969T7 [extracellular] -> adenosine [cytosol] + Pi [cytosol]. (No5), encoded by NT5C3B.
- pmet_HMR_4010 [cytosol] + 9.6117e-07 prot_Q9NYW8 [extracellular] -> adenosine [cytosol] + Pi [cytosol]. (No6), encoded by RBAK.
- AMP + H2O -> pmet_HMR_4081 in the extracellular. (arm), encoded by NT5C2 or NT5C3A or NT5C or NT5E or NT5C3B or RBAK.
- 9.6117e-07 prot_P49902 + pmet_HMR_4081 -> adenosine + Pi in the extracellular. (No1), encoded by NT5C2.
- adenosine + H2O + 1.5432e-06 prot_P00813 -> inosine + NH3 in the extracellular. (No1), encoded by ADA.
- 9.6117e-07 prot_Q9H0P0 + pmet_HMR_4081 -> adenosine + Pi in the extracellular. (No2), encoded by NT5C3A.
- 5.5556e-06 prot_Q8TCD5 + pmet_HMR_4081 -> adenosine + Pi in the extracellular. (No3), encoded by NT5C.
- 9.6117e-07 prot_P21589 + pmet_HMR_4081 -> adenosine + Pi in the extracellular. (No4), encoded by NT5E.
- 9.6117e-07 prot_Q969T7 + pmet_HMR_4081 -> adenosine + Pi in the extracellular. (No5), encoded by NT5C3B.
- 9.6117e-07 prot_Q9NYW8 + pmet_HMR_4081 -> adenosine + Pi in the extracellular. (No6), encoded by RBAK.
- AMP + H2O -> pmet_HMR_4082 in the mitochondria. (arm), encoded by NT5C2 or NT5C3A or NT5C or NT5E or NT5C3B or RBAK.
- 9.6117e-07 prot_P49902 [extracellular] + pmet_HMR_4082 [mitochondria] -> adenosine [mitochondria] + Pi [mitochondria]. (No1), encoded by NT5C2.
- 9.6117e-07 prot_Q9H0P0 [extracellular] + pmet_HMR_4082 [mitochondria] -> adenosine [mitochondria] + Pi [mitochondria]. (No2), encoded by NT5C3A.
- 5.5556e-06 prot_Q8TCD5 [extracellular] + pmet_HMR_4082 [mitochondria] -> adenosine [mitochondria] + Pi [mitochondria]. (No3), encoded by NT5C.
- 9.6117e-07 prot_P21589 [extracellular] + pmet_HMR_4082 [mitochondria] -> adenosine [mitochondria] + Pi [mitochondria]. (No4), encoded by NT5E.
- 9.6117e-07 prot_Q969T7 [extracellular] + pmet_HMR_4082 [mitochondria] -> adenosine [mitochondria] + Pi [mitochondria]. (No5), encoded by NT5C3B.
- 9.6117e-07 prot_Q9NYW8 [extracellular] + pmet_HMR_4082 [mitochondria] -> adenosine [mitochondria] + Pi [mitochondria]. (No6), encoded by RBAK.
- ADP [cytosol] + GDP [cytosol] + 2.1368e-06 prot_Q16774 [extracellular] -> ATP [cytosol] + GMP [cytosol]. (No1), encoded by GUK1.
- GTP -> pmet_HMR_4022 in the cytosol. (arm), encoded by ADCY7 or NPR2 or ADCY9 or ADCY6.
- 8.1699e-06 prot_P51828 [extracellular] + pmet_HMR_4022 [cytosol] -> cGMP [cytosol] + PPi [cytosol]. (No1), encoded by ADCY7.
- cGMP + H2O -> pmet_HMR_4048 in the cytosol. (arm), encoded by PDE4A or PDE8A or PDE4D or PDE11A or IL18BP or PDE5A or PDE3B or PDE6D or PDE9A or PDE6G or PDE7A.
- 0.00023343 prot_P27815 [extracellular] + pmet_HMR_4048 [cytosol] -> GMP [cytosol]. (No1), encoded by PDE4A.
- 0.00023343 prot_O60658 [extracellular] + pmet_HMR_4048 [cytosol] -> GMP [cytosol]. (No2), encoded by PDE8A.
- 0.00023343 prot_Q08499 [extracellular] + pmet_HMR_4048 [cytosol] -> GMP [cytosol]. (No3), encoded by PDE4D.
- 0.00012626 prot_Q9HCR9 [extracellular] + pmet_HMR_4048 [cytosol] -> GMP [cytosol]. (No4), encoded by PDE11A.
- 0.00012626 prot_O95998 [extracellular] + pmet_HMR_4048 [cytosol] -> GMP [cytosol]. (No5), encoded by IL18BP.
- 0.00012626 prot_O76074 [extracellular] + pmet_HMR_4048 [cytosol] -> GMP [cytosol]. (No6), encoded by PDE5A.
- 4.1646e-07 prot_Q13370 [extracellular] + pmet_HMR_4048 [cytosol] -> GMP [cytosol]. (No7), encoded by PDE3B.
- 0.00012626 prot_O43924 [extracellular] + pmet_HMR_4048 [cytosol] -> GMP [cytosol]. (No8), encoded by PDE6D.
- 0.00012626 prot_O76083 [extracellular] + pmet_HMR_4048 [cytosol] -> GMP [cytosol]. (No9), encoded by PDE9A.
- 0.00012626 prot_P18545 [extracellular] + pmet_HMR_4048 [cytosol] -> GMP [cytosol]. (No10), encoded by PDE6G.
- 0.00023343 prot_Q13946 [extracellular] + pmet_HMR_4048 [cytosol] -> GMP [cytosol]. (No11), encoded by PDE7A.
- 9.6787e-06 prot_P20594 [extracellular] + pmet_HMR_4022 [cytosol] -> cGMP [cytosol] + PPi [cytosol]. (No2), encoded by NPR2.
- 8.1699e-06 prot_O60503 [extracellular] + pmet_HMR_4022 [cytosol] -> cGMP [cytosol] + PPi [cytosol]. (No3), encoded by ADCY9.
- 8.1699e-06 prot_O43306 [extracellular] + pmet_HMR_4022 [cytosol] -> cGMP [cytosol] + PPi [cytosol]. (No4), encoded by ADCY6.
- AMP [cytosol] + H2O [cytosol] + 3.1611e-08 prot_Q01433 [extracellular] -> IMP [cytosol] + NH3 [cytosol]. (No1), encoded by AMPD2.
- AMP [cytosol] + PPi [cytosol] + 0.02924 prot_P07741 [extracellular] -> adenine [cytosol] + PRPP [cytosol]. (No1), encoded by APRT.
- GDP + H2O -> pmet_HMR_4134 in the extracellular. (arm), encoded by ENTPD2 or ENTPD1 or CANT1 or ENTPD5 or ENTPD4 or ENTPD6.
- 0.030864 prot_Q9Y5L3 + pmet_HMR_4134 -> GMP + Pi in the extracellular. (No1), encoded by ENTPD2.
- GMP + H2O -> pmet_HMR_4450 in the extracellular. (arm), encoded by NT5C2 or NT5C3A or NT5C or NT5E or NT5C3B or RBAK.
- 9.6117e-07 prot_P49902 + pmet_HMR_4450 -> guanosine + Pi in the extracellular. (No1), encoded by NT5C2.
- 9.6117e-07 prot_Q9H0P0 + pmet_HMR_4450 -> guanosine + Pi in the extracellular. (No2), encoded by NT5C3A.
- 2.8607e-07 prot_Q8TCD5 + pmet_HMR_4450 -> guanosine + Pi in the extracellular. (No3), encoded by NT5C.
- 9.6117e-07 prot_P21589 + pmet_HMR_4450 -> guanosine + Pi in the extracellular. (No4), encoded by NT5E.
- 9.6117e-07 prot_Q969T7 + pmet_HMR_4450 -> guanosine + Pi in the extracellular. (No5), encoded by NT5C3B.
- 2.8607e-07 prot_Q9NYW8 + pmet_HMR_4450 -> guanosine + Pi in the extracellular. (No6), encoded by RBAK.
- 2.6787e-06 prot_P49961 + pmet_HMR_4134 -> GMP + Pi in the extracellular. (No2), encoded by ENTPD1.
- 1.1671e-06 prot_Q8WVQ1 + pmet_HMR_4134 -> GMP + Pi in the extracellular. (No3), encoded by CANT1.
- 7.2527e-08 prot_O75356 + pmet_HMR_4134 -> GMP + Pi in the extracellular. (No4), encoded by ENTPD5.
- 1.1671e-06 prot_Q9Y227 + pmet_HMR_4134 -> GMP + Pi in the extracellular. (No5), encoded by ENTPD4.
- 1.1671e-06 prot_O75354 + pmet_HMR_4134 -> GMP + Pi in the extracellular. (No6), encoded by ENTPD6.
- GTP [cytosol] + H2O [cytosol] + 4.2735e-07 prot_Q9BY32 [extracellular] -> GMP [cytosol] + PPi [cytosol]. (No1), encoded by ITPA.
- GDP + PEP -> pmet_HMR_4171 in the cytosol. (arm), encoded by PKM or PKLR.
- 2.5253e-06 prot_P14618 [extracellular] + pmet_HMR_4171 [cytosol] -> GTP [cytosol] + pyruvate [cytosol]. (No1), encoded by PKM.
- 2.5253e-06 prot_P30613 [extracellular] + pmet_HMR_4171 [cytosol] -> GTP [cytosol] + pyruvate [cytosol]. (No2), encoded by PKLR.
- H2O + ITP + 2.638e-06 prot_P49961 -> IDP + Pi in the extracellular. (No1), encoded by ENTPD1.
- ATP + thioredoxin -> pmet_HMR_4611 in the cytosol. (arm), encoded by RRM2B or TXN or RRM1 or RRM2.
- pmet_HMR_4611 [cytosol] + 0.00095785 prot_Q7LG56 [extracellular] -> dATP [cytosol] + H2O [cytosol] + oxidized thioredoxin [cytosol]. (No1), encoded by RRM2B.

Subsystem: Purine metabolism